L-histidine biosynthesis in Streptomyces sporangiiformans

Class: Amino-acid biosynthesis. Proteins placed by automatic annotation (unreviewed entries).

Sub-pathway: L-histidine from 5-phospho-alpha-D-ribose 1-diphosphate
Step 1 of 9: ATP phosphoribosyltransferase (EC 2.4.2.17). Genes: hisG (FGD71_044060, A0A505CVD7)
  1-(5-phospho-beta-D-ribosyl)-ATP + diphosphate = 5-phospho-alpha-D-ribose 1-diphosphate + ATP [RHEA:18473]
Step 2 of 9: phosphoribosyl-ATP diphosphatase (EC 3.6.1.31). Genes: hisE (FGD71_044055, A0A505D1G8)
  1-(5-phospho-beta-D-ribosyl)-ATP + H2O = 1-(5-phospho-beta-D-ribosyl)-5'-AMP + diphosphate + H(+) [RHEA:22828]
Step 3 of 9: phosphoribosyl-AMP cyclohydrolase (EC 3.5.4.19); phosphoribosyl-ATP diphosphatase (EC 3.6.1.31). Genes: hisI (FGD71_042930, A0A505D0G2)
  1-(5-phospho-beta-D-ribosyl)-5'-AMP + H2O = 1-(5-phospho-beta-D-ribosyl)-5-[(5-phospho-beta-D-ribosylamino)methylideneamino]imidazole-4-carboxamide [RHEA:20049]
  1-(5-phospho-beta-D-ribosyl)-ATP + H2O = 1-(5-phospho-beta-D-ribosyl)-5'-AMP + diphosphate + H(+) [RHEA:22828]
Step 4 of 9: 1-(5-phosphoribosyl)-5-[(5-phosphoribosylamino)methylideneamino]imidazole-4-carboxamide isomerase (EC 5.3.1.16); phosphoribosylanthranilate isomerase (EC 5.3.1.24). Genes: priA (FGD71_042910, A0A505CVY4)
  1-(5-phospho-beta-D-ribosyl)-5-[(5-phospho-beta-D-ribosylamino)methylideneamino]imidazole-4-carboxamide = 5-[(5-phospho-1-deoxy-D-ribulos-1-ylimino)methylamino]-1-(5-phospho-beta-D-ribosyl)imidazole-4-carboxamide [RHEA:15469]
  N-(5-phospho-beta-D-ribosyl)anthranilate = 1-(2-carboxyphenylamino)-1-deoxy-D-ribulose 5-phosphate [RHEA:21540]
Step 5 of 9: imidazole glycerol-phosphate synthase (EC 4.3.2.10). Genes: hisF (FGD71_042920, A0A505D3K7)
  5-[(5-phospho-1-deoxy-D-ribulos-1-ylimino)methylamino]-1-(5-phospho-beta-D-ribosyl)imidazole-4-carboxamide + L-glutamine = D-erythro-1-(imidazol-4-yl)glycerol 3-phosphate + 5-amino-1-(5-phospho-beta-D-ribosyl)imidazole-4-carboxamide + L-glutamate + H(+) [RHEA:24793]
Step 5 of 9: imidazole glycerol-phosphate synthase (EC 4.3.2.10); glutaminase (EC 3.5.1.2). Genes: hisH (FGD71_042905, A0A505D200)
  5-[(5-phospho-1-deoxy-D-ribulos-1-ylimino)methylamino]-1-(5-phospho-beta-D-ribosyl)imidazole-4-carboxamide + L-glutamine = D-erythro-1-(imidazol-4-yl)glycerol 3-phosphate + 5-amino-1-(5-phospho-beta-D-ribosyl)imidazole-4-carboxamide + L-glutamate + H(+) [RHEA:24793]
  L-glutamine + H2O = L-glutamate + NH4(+) [RHEA:15889]
Step 6 of 9: imidazoleglycerol-phosphate dehydratase (EC 4.2.1.19). Genes: hisB (FGD71_042900, A0A505DGY1)
  D-erythro-1-(imidazol-4-yl)glycerol 3-phosphate = 3-(imidazol-4-yl)-2-oxopropyl phosphate + H2O [RHEA:11040]
Step 7 of 9: histidinol-phosphate transaminase (EC 2.6.1.9). Genes: hisC (FGD71_042895, A0A505DA06)
  L-histidinol phosphate + 2-oxoglutarate = 3-(imidazol-4-yl)-2-oxopropyl phosphate + L-glutamate [RHEA:23744]
Step 8 of 9: histidinol-phosphatase (EC 3.1.3.15). Genes: hisN (FGD71_021140, A0A505DLG0)
  L-histidinol phosphate + H2O = L-histidinol + phosphate [RHEA:14465]
Step 9 of 9: histidinol dehydrogenase (EC 1.1.1.23). Genes: hisD (FGD71_042890, A0A505D0S1)
  L-histidinol + 2 NAD(+) + H2O = L-histidine + 2 NADH + 3 H(+) [RHEA:20641]
